Organism: Rattus norvegicus (translated from human by orthology)

Regulation collected from pathway and interaction resources:
Tgfb1 (Transforming growth factor beta-1 proprotein) acts on [this gene product] [CellTalkDB, Cellinker, ELM, Fantom5, HINT, HPRD, Ramilowski2015, Reactome, connectomeDB2020, iTALK; PMID 10025398, 12415008, 22278742, 25383667, 25617764, 27033701, 28117447, 31792290, 31955848]
Fn1 activates [this gene product] [CellTalkDB, ELM, Fantom5, HPMR, HPRD, LMPID, Ramilowski2015, STRING, Wang, connectomeDB2020, iTALK; PMID 1532572, 1694173, 17015452, 17158881, 18480047, 24658351, 27033701, 9117344]
Tgfb3 (Transforming growth factor beta-3 proprotein) acts on [this gene product] [CellTalkDB, ELM, HINT, Reactome; PMID 11821050, 25383667, 31955848]
A0A8I6GLU4 inhibits [this gene product] [SIGNOR; PMID 19118207]
A6HPX0 acts on [this gene product] [CellTalkDB, Fantom5, STRING, iTALK; PMID 32196115]
Csk (Tyrosine-protein kinase CSK) activates [this gene product] [Adhesome; PMID 10592173]
Dok1 (Docking protein 1) inhibits [this gene product] [SIGNOR; PMID 19118207]
Dspp acts on [this gene product] [connectomeDB2020; PMID 27430624]
Prkca activates [this gene product] [Adhesome, Wang; PMID 10592173]
Ptk2 activates [this gene product] [Adhesome; PMID 10592173]
Src (Proto-oncogene tyrosine-protein kinase Src) activates [this gene product] [Adhesome, Wang; PMID 10592173]
Tln1 activates [this gene product] [SIGNOR, Wang; PMID 19118207]
Vtn activates [this gene product] [CellTalkDB, Cellinker, Fantom5, HPRD, Ramilowski2015, STRING, Wang, connectomeDB2020, iTALK; PMID 8120056]
Signalling regulators without a cited paper, each activates [this gene product]: A0A8I6G4F0, A6I359, A6ID49, A6JH29, A6JKB7, A6K5S7, A6KIE5, A6KMB1, Akt1, Chad, Col11a1, Col1a1, Col1a2, Col2a1, Col3a1, Col4a1, Col4a2, Col4a4, Col4a6, Col5a1, Col5a2, Col5a3, Col6a2, Col6a3, Col6a6, Comp, Fyn, Lama1, Lama2, Lamb1, Lamc1, Lamc2, Lamc3, Pdpk1, Prkaca, Prkcd, Prkce, Prkcq, Prkd1, Reln, Spp1, Thbs1, Thbs2, Thbs4, Tnn, Vwf [Wang]; Tnc [CellTalkDB, Reactome, Wang]
Signalling regulators without a cited paper, each inhibits [this gene product]: Capn1, Capn2 [Wang]
A0A0G2JSI8 regulates transcription of [this gene product] [HTRIdb; PMID 20610535]
Binding partners, no direction known: A0A0G2JZE6 [Adhesome, Wang; PMID 10965141]; Cav1 [Adhesome, Wang; PMID 10592173]; Fhl2 [Adhesome, HPRD, Lit-BM-17, SPIKE, Wang; PMID 10906324, 16713569]; Flna [Adhesome, Wang; PMID 11807098]; Itgav [Adhesome, DIP, HINT, HPRD, IntAct, Wang; PMID 1532572, 8120056, 21677751, 25383667, 28117447, 28534487, 37704610, 8798654]; Mapk1 [Adhesome, InnateDB, Wang; PMID 11857080]

Target: Itgb6
Identifier: Q6AYF4
Protein name: Integrin beta-6